# Biosynthesis of unsaturated fatty acids - Acinetobacter lwoffii
KEGG pathway alw01040
Organism: Acinetobacter lwoffii (Prokaryotes > Bacteria > other Gammaproteobacteria > Acinetobacter)
Derived from the reference map by orthology, which does not show that the pathway is active here.
Class: Metabolism > Lipid metabolism

Reactions
  Palmitoyl-CoA => Hexadecanoic acid. Palmitoyl-CoA + H2O <=> CoA + Hexadecanoic acid (R01274, EC 3.1.2.2, 3.1.2.20, 3.1.2.-). Catalysed by acyl-CoA thioesterase I: FOB21_14295; acyl-CoA thioesterase II: FOB21_07600; acyl-CoA thioesterase: FOB21_07080.
  Stearoyl-CoA => Oleoyl-CoA. Stearoyl-CoA + 2 Ferrocytochrome b5 + Oxygen + 2 H+ <=> Oleoyl-CoA + 2 Ferricytochrome b5 + 2 H2O (R02222, EC 1.14.19.1). Catalysed by stearoyl-CoA desaturase (Delta-9 desaturase): FOB21_12625.
  Links Stearoyl-CoA and Oleoyl-CoA. Stearoyl-CoA + NADPH + H+ + Oxygen <=> Oleoyl-CoA + NADP+ + 2 H2O (R12048, EC 1.14.19.-). Catalysed by NADPH-dependent stearoyl-CoA 9-desaturase: FOB21_16190, FOB21_01875; stearoyl-CoA 9-desaturase NADPH oxidoreductase: FOB21_16185, FOB21_01880.
  Palmitoyl-CoA => Palmitoleoyl-CoA. Palmitoyl-CoA + 2 Ferrocytochrome b5 + Oxygen + 2 H+ <=> Palmitoleoyl-CoA + 2 Ferricytochrome b5 + 2 H2O (R12173, EC 1.14.19.1). Catalysed by stearoyl-CoA desaturase (Delta-9 desaturase): FOB21_12625.
